Organism: Mus musculus
Source: Rat Genome Database disease ontology annotations
Evidence codes: ISO sequence orthology

Genes annotated directly (5):
- Gsr (glutathione reductase): treatment, ISO PMID:24972622
- Il6 (interleukin 6): treatment, ISO PMID:24972622
- Tnf (tumor necrosis factor): treatment, ISO PMID:24972622
- Nos2 (nitric oxide synthase 2, inducible): treatment, ISO PMID:24972622
- Gpx2 (glutathione peroxidase 2): treatment, ISO PMID:24972622

Disease: alcoholic gastritis
Identifier: DOID:8680
Synonyms: alcoholic gastritis, with hemorrhage; alcoholic gastritis, without mention of hemorrhage
Parent terms: is a gastritis
